Glyoxylate and dicarboxylate metabolism in Haemophilus quentini (metagenomic species pangenome msp_1785)
Subsystem of Gut microbiome atlas model msp_1785, a genome-scale metabolic model of Haemophilus quentini (metagenomic species pangenome msp_1785). It holds 5 reactions.
The model file names no subsystems; reactions are grouped by the subsystem or pathway that their identifiers have in BiGG, VMH, KEGG or MetaCyc, so a group may be only a fragment of its pathway.

1. hydrogen-peroxide:hydrogen-peroxide oxidoreductase (rxn00006), EC 1.11.1.6
   2 H2O2 => 2 H2O + O2  (cytosol)

2. 10-Formyltetrahydrofolate amidohydrolase (rxn00691), EC 3.5.1.10
   H2O + 10-Formyltetrahydrofolate => Formate + H+ + Tetrahydrofolate  (cytosol)

3. Formate:NAD+ oxidoreductase (rxn00371), EC 1.2.1.2
   NAD + Formate => NADH + CO2  (cytosol)

4. glycine synthase (rxn00908), EC 2.1.2.10
   NAD + Glycine + Tetrahydrofolate <=> NADH + CO2 + NH3 + 5-10-Methylenetetrahydrofolate  (cytosol)

5. 2-Phosphoglycolate phosphohydrolase (rxn00980), EC 3.1.3.18
   H2O + 2-Phosphoglycolate => Phosphate + H+ + Glycolate  (cytosol)